Pathway: Flagellar assembly - Burkholderia dolosa
KEGG pathway bdl02040
Organism: Burkholderia dolosa (Prokaryotes > Bacteria > Betaproteobacteria > Burkholderia)
Projected from a reference pathway through KEGG orthologs, so not all of it need apply to this organism.
Class: Cellular Processes > Cell motility

Genes
- AK34_4695: flagellar hook-basal body complex FliE family protein [K02408]
- fliE (AK34_48): flagellar hook-basal body complex protein FliE [K02408]
- fliF (AK34_4694): flagellar M-ring protein FliF [K02409]
- fliF (AK34_47): flagellar M-ring protein FliF [K02409]
- fliG (AK34_46): flagellar motor switch protein FliG [K02410]
- AK34_4693: fliG middle domain protein [K02410]
- AK34_45: hypothetical protein [K02411]
- AK34_4692: flagellar assembly FliH family protein [K02411]
- fliI (AK34_44): flagellar protein export ATPase FliI [K02412; EC 7.4.2.8]
- AK34_4691: ATPase, FliI/YscN family protein [K02412; EC 7.4.2.8]
- fliJ (AK34_43): flagellar export protein FliJ [K02413]
- AK34_42: flagellar hook-length control FliK family protein [K02414]
- AK34_4686: flagellar hook-length control FliK family protein [K02414]
- AK34_3042: flagellar basal body-associated FliL family protein [K02415]
- AK34_4685: flagellar basal body-associated FliL family protein [K02415]
- fliM (AK34_3043): flagellar motor switch protein FliM [K02416]
- AK34_4736: surface presentation of antigens family protein [K02416]
- fliN (AK34_3044): flagellar motor switch protein FliN [K02417]
- AK34_4735: surface presentation of antigens family protein [K02417]
- fliO (AK34_3045): flagellar biosynthetic protein FliO [K02418]
- fliP (AK34_3046): flagellar biosynthetic protein FliP [K02419]
- fliP (AK34_4734): flagellar biosynthetic protein FliP [K02419]
- fliQ (AK34_3047): flagellar biosynthetic protein FliQ [K02420]
- AK34_4733: bacterial export s, 3 family protein [K02420]
- fliR (AK34_3048): flagellar biosynthetic protein FliR [K02421]
- fliR (AK34_4732): flagellar biosynthetic protein FliR [K02421]
- flhA (AK34_2885): flagellar biosynthesis protein FlhA [K02400]
- AK34_4730: FHIPEP family protein [K02400]
- flhB (AK34_2886): flagellar biosynthetic protein FlhB [K02401]
- AK34_4731: flhB HrpN YscU SpaS family protein [K02401]
- flgA (AK34_4673): flagella basal body P-ring formation protein FlgA [K02386]
- flgA (AK34_83): flagella basal body P-ring formation protein FlgA [K02386]
- flgB (AK34_4672): flagellar basal-body rod protein FlgB [K02387]
- flgB (AK34_84): flagellar basal-body rod protein FlgB [K02387]
- flgC (AK34_4671): flagellar basal-body rod protein FlgC [K02388]
- flgC (AK34_85): flagellar basal-body rod protein FlgC [K02388]
- AK34_4670: hypothetical protein [K02389]
- AK34_86: hypothetical protein [K02389]
- AK34_4669: flagellar hook-basal body family protein [K02390]
- AK34_87: flagellar hook-basal body family protein [K02390]
- AK34_4668: flagellar hook-basal body family protein [K02391]
- flgF (AK34_88): flagellar basal-body rod protein FlgF [K02391]
- flgG (AK34_4667): flagellar basal-body rod protein FlgG [K02392]
- flgG (AK34_89): flagellar basal-body rod protein FlgG [K02392]
- AK34_4666: flagellar L-ring family protein [K02393]
- AK34_90: flagellar L-ring family protein [K02393]
- AK34_4665: flagellar P-ring family protein [K02394]
- AK34_91: flagellar P-ring family protein [K02394]
- AK34_4664: hypothetical protein [K02395]
- flgJ (AK34_4679): flagellar rod assembly protein/muramidase FlgJ [K02395]
- flgJ (AK34_92): flagellar rod assembly protein/muramidase FlgJ [K02395]
- flgK (AK34_4663): flagellar hook-associated protein FlgK [K02396]
- flgK (AK34_94): flagellar hook-associated protein FlgK [K02396]
- flgL (AK34_4662): flagellar hook-associated protein 3 [K02397]
- flgL (AK34_95): flagellar hook-associated protein 3 [K02397]
- AK34_2913: hypothetical protein [K02406]
- AK34_4737: hypothetical protein [K02406]
- AK34_2914: flagellar hook-associated family protein [K02407]
- AK34_4689: flagellar hook-associated family protein [K02407]
- fliS (AK34_4688): flagellar protein FliS [K02422]
- fliS (AK34_49): flagellar protein FliS [K02422]
- AK34_2916: flagellar FliT family protein [K02423]
- AK34_50: flagellar FliT family protein [K02423]
- motA (AK34_2901): flagellar motor stator protein MotA [K02556]
- motA (AK34_4683): flagellar motor stator protein MotA [K02556]
- AK34_2900: membrane MotB of proton-channel complex MotA/MotB family protein [K02557]
- AK34_4682: membrane MotB of proton-channel complex MotA/MotB family protein [K02557]
- flgM (AK34_4681): flagellar biosynthesis anti-sigma factor FlgM [K02398]
- flgM (AK34_82): flagellar biosynthesis anti-sigma factor FlgM [K02398]
- AK34_4680: flgN family protein [K02399]
- AK34_81: flgN family protein [K02399]
- AK34_1614: bacterial extracellular solute-binding s, 3 family protein [K02424]
- AK34_2674: bacterial extracellular solute-binding s, 3 family protein [K02424]
- AK34_4221: RNA polymerase sigma factor, sigma-70 family protein [K03086]
- rpoD (AK34_4533): RNA polymerase sigma factor RpoD [K03086]
- AK34_5435: RNA polymerase sigma factor, sigma-70 family protein [K03086]
- AK34_2903: flagellar transcriptional activator family protein [K02403]
- AK34_2902: flagellar transcriptional activator family protein [K02402]
- rpoN (AK34_313): RNA polymerase sigma-54 factor [K03092]
- rpoN (AK34_5182): RNA polymerase sigma-54 factor [K03092]
- AK34_2882: RNA polymerase sigma factor, FliA/WhiG family protein [K02405]
- AK34_4684: RNA polymerase sigma factor, FliA/WhiG family protein [K02405]
